Protein modification > phosphorylation > STE protein kinase superfamily > protein kinase (MAPKK)
Lotus japonicus, MapMan bin assignment (PLAZA 5.0)

Identifier: 18.4.2.1
Parent bin: Protein modification > phosphorylation > STE protein kinase superfamily

Genes assigned to this bin (7):
Lj3g0013754, Lj2g0018660, Lj6g0001338, Lj2g0017320, Lj2g0011273, Lj2g0003584, Lj4g0011656
